Organism: Pseudobacillus wudalianchiensis. Proteins placed by automatic annotation (unreviewed entries).

Sub-pathway: S-methyl-5-thio-alpha-D-ribose 1-phosphate from S-methyl-5'-thioadenosine (hydrolase route)
Step 1 of 2: adenosylhomocysteine nucleosidase (EC 3.2.2.9); methylthioadenosine nucleosidase (EC 3.2.2.16). Genes: mtnN (A8F95_01880, A0A1B9B8R7)
  S-methyl-5'-thioadenosine + H2O = 5-(methylsulfanyl)-D-ribose + adenine [RHEA:13617]
  5'-deoxyadenosine + H2O = 5-deoxy-D-ribose + adenine [RHEA:29859]
  S-adenosyl-L-homocysteine + H2O = S-(5-deoxy-D-ribos-5-yl)-L-homocysteine + adenine [RHEA:17805]

Sub-pathway: L-methionine from S-methyl-5-thio-alpha-D-ribose 1-phosphate
Step 1 of 6: S-methyl-5-thioribose-1-phosphate isomerase (EC 5.3.1.23). Genes: mtnA (A8F95_14140, A0A1B9AG93)
  5-(methylsulfanyl)-alpha-D-ribose 1-phosphate = 5-(methylsulfanyl)-D-ribulose 1-phosphate [RHEA:19989]
Step 2 of 6: methylthioribulose 1-phosphate dehydratase (EC 4.2.1.109). Genes: mtnB (A8F95_14170, A0A1B9AGA9)
  5-(methylsulfanyl)-D-ribulose 1-phosphate = 5-methylsulfanyl-2,3-dioxopentyl phosphate + H2O [RHEA:15549]
Step 4 of 6: 2-hydroxy-3-keto-5-methylthiopentenyl-1-phosphate phosphatase (EC 3.1.3.87). Genes: mtnX (A8F95_14185, A0A1B9AG94)
  2-hydroxy-5-methylsulfanyl-3-oxopent-1-enyl phosphate + H2O = 1,2-dihydroxy-5-(methylsulfanyl)pent-1-en-3-one + phosphate [RHEA:14481]
Step 5 of 6: acireductone dioxygenase (Ni(2+)-requiring) (EC 1.13.11.53); acireductone dioxygenase (Fe(2+)-requiring) (EC 1.13.11.54). Genes: mtnD (A8F95_14180, A0A1B9AGB0)
  1,2-dihydroxy-5-(methylsulfanyl)pent-1-en-3-one + O2 = 3-(methylsulfanyl)propanoate + CO + formate + 2 H(+) [RHEA:14161]
  1,2-dihydroxy-5-(methylsulfanyl)pent-1-en-3-one + O2 = 4-methylsulfanyl-2-oxobutanoate + formate + 2 H(+) [RHEA:24504]

Pathway: L-methionine biosynthesis via salvage pathway (amino-acid biosynthesis) in Pseudobacillus wudalianchiensis.
